A KEGG organism pathway
Organism: Candidatus Nitrosacidococcus tergens (Prokaryotes > Bacteria > other Gammaproteobacteria > Nitrosacidococcus)
The steps and any description are KEGG's general ones. This genome's genes are matched to them by orthology.
Only part of this genome's gene assignments is listed here.

Reaction sequence 1 (genes listed for only part of it)
1) Glycine + NAD+ => ADP-5-ethyl-4-methylthiazole-2-carboxylate. Reaction R12026.
2) ADP-5-ethyl-4-methylthiazole-2-carboxylate => 2-(2-Carboxy-4-methylthiazol-5-yl)ethyl phosphate. Reaction R10711.
3) New starting compound: Aminoimidazole ribotide => 4-Amino-2-methyl-5-(phosphooxymethyl)pyrimidine. Aminoimidazole ribotide + S-Adenosyl-L-methionine <=> 4-Amino-2-methyl-5-(phosphooxymethyl)pyrimidine + 5'-Deoxyadenosine + L-Methionine + Formate + CO (R03472, EC 4.1.99.17). Catalysed by phosphomethylpyrimidine synthase: thiC (NSCAC_0195).
4) 4-Amino-2-methyl-5-(phosphooxymethyl)pyrimidine => 4-Amino-5-hydroxymethyl-2-methylpyrimidine diphosphate. Reaction R04509.
5) 4-Amino-5-hydroxymethyl-2-methylpyrimidine diphosphate + 2-(2-Carboxy-4-methylthiazol-5-yl)ethyl phosphate => Thiamin monophosphate. 4-Amino-5-hydroxymethyl-2-methylpyrimidine diphosphate + 2-(2-Carboxy-4-methylthiazol-5-yl)ethyl phosphate <=> Thiamin monophosphate + Diphosphate + CO2 (R10712, EC 2.5.1.3). Catalysed by thiamine-phosphate pyrophosphorylase: thiE (NSCAC_1653).
6) Thiamin monophosphate => Thiamin diphosphate. ATP + Thiamin monophosphate <=> ADP + Thiamin diphosphate (R00617, EC 2.7.4.16). Catalysed by thiamine-monophosphate kinase: NSCAC_0397.

Further reactions
1-Deoxy-D-xylulose 5-phosphate + Iminoglycine + Thiocarboxy-[sulfur-carrier protein] => 2-[(2R,5Z)-2-Carboxy-4-methylthiazol-5(2H)-ylidene]ethyl phosphate. 1-Deoxy-D-xylulose 5-phosphate + Iminoglycine + Thiocarboxy-[sulfur-carrier protein] <=> 2-[(2R,5Z)-2-Carboxy-4-methylthiazol-5(2H)-ylidene]ethyl phosphate + Sulfur-carrier protein + 2 H2O (R10247, EC 2.8.1.10). Catalysed by thiazole synthase: thiG (NSCAC_0771).
4-Amino-5-hydroxymethyl-2-methylpyrimidine diphosphate + 4-Methyl-5-(2-phosphooxyethyl)thiazole => Thiamin monophosphate. 4-Amino-5-hydroxymethyl-2-methylpyrimidine diphosphate + 4-Methyl-5-(2-phosphooxyethyl)thiazole <=> Diphosphate + Thiamin monophosphate (R03223, EC 2.5.1.3). Catalysed by thiamine-phosphate pyrophosphorylase: thiE.
Thiamin diphosphate => Thiamin triphosphate. Thiamin diphosphate + ADP <=> Thiamin triphosphate + AMP (R11319, EC 2.7.4.3). Catalysed by adenylate kinase: adk (NSCAC_1403).
D-Glyceraldehyde 3-phosphate + Pyruvate => 1-Deoxy-D-xylulose 5-phosphate. Pyruvate + D-Glyceraldehyde 3-phosphate <=> 1-Deoxy-D-xylulose 5-phosphate + CO2 (R05636, EC 2.2.1.7). Catalysed by 1-deoxy-D-xylulose-5-phosphate synthase: dxs (NSCAC_0670).
[Enzyme]-cysteine + L-Cysteine => [Enzyme]-S-sulfanylcysteine. [Enzyme]-cysteine + L-Cysteine <=> [Enzyme]-S-sulfanylcysteine + L-Alanine (R07460, EC 2.8.1.7). Catalysed by cysteine desulfurase: iscS (NSCAC_0753).

This pathway is Thiamine metabolism - Candidatus Nitrosacidococcus tergens.
KEGG pathway ntg00730
Class: Metabolism > Metabolism of cofactors and vitamins
